Protein lipoylation via endogenous pathway in Luteimonas granuli

Class: Protein modification. Proteins placed by automatic annotation (unreviewed entries).

Sub-pathway: protein N(6)-(lipoyl)lysine from octanoyl-[acyl-carrier-protein]
Step 1 of 2: lipoyl(octanoyl) transferase (EC 2.3.1.181). Genes: lipB (FPZ22_08760, A0A518N4Y4)
  octanoyl-[ACP] + L-lysyl-[protein] = N(6)-octanoyl-L-lysyl-[protein] + holo-[ACP] + H(+) [RHEA:17665]
Step 2 of 2: lipoyl synthase (EC 2.8.1.8). Genes: lipA (FPZ22_08765, A0A518N4Y7)
  [[Fe-S] cluster scaffold protein carrying a second [4Fe-4S](2+) cluster] + N(6)-octanoyl-L-lysyl-[protein] + 2 oxidized [2Fe-2S]-[ferredoxin] + 2 S-adenosyl-L-methionine + 4 H(+) = [[Fe-S] cluster scaffold protein] + N(6)-[(R)-dihydrolipoyl]-L-lysyl-[protein] + 4 Fe(3+) + 2 hydrogen sulfide + 2 5'-deoxyadenosine + 2 L-methionine + 2 reduced [2Fe-2S]-[ferredoxin] [RHEA:16585]
